Organism: Maribacter luteus. Proteins placed by automatic annotation (unreviewed entries).

Member: nitrite reductase (cytochrome; ammonia-forming) (EC 1.7.2.2). Genes: nrfA (GJ691_02720, A0A6I2MGY9)
  6 Fe(III)-[cytochrome c] + NH4(+) + 2 H2O = 6 Fe(II)-[cytochrome c] + nitrite + 8 H(+) [RHEA:13089]
Other members. Genes: nirB (GJ691_05590, A0A6I2MQY6)

Pathway: nitrate reduction (assimilation) (nitrogen metabolism) in Maribacter luteus.
